Quorum sensing - Brucella inopinata
KEGG pathway bio02024
Organism: Brucella inopinata (Prokaryotes > Bacteria > Alphaproteobacteria > Brucella)
Genes are placed on KEGG's reference pathway by orthology. The organism may not use every step.
Class: Cellular Processes > Cellular community - prokaryotes

[Interactions and regulation (reference wiring, genes placed by orthology)]
- Succinate semialdehyde inhibits BR141012304_11054 [blcR].

[Genes]
- hfq (BR141012304_11712): RNA-binding protein Hfq [K03666]
- dhs (BR141012304_11618): phospho-2-dehydro-3-deoxyheptonate aldolase [K01626; EC 2.5.1.54]
- BR141012304_11333: PhzF family phenazine biosynthesis protein [K06998; EC 5.3.3.17]
- gadB (BR141012304_20193): glutamate decarboxylase beta [K01580; EC 4.1.1.15]
- gadC (BR141012304_20194): glutamate/gamma-aminobutyrate antiporter [K20265]
- BR141012304_20184: hypothetical protein [K02055]
- BR141012304_21152: ABC transporter substrate-binding protein [K02055]
- BR141012304_20187: spermidine/putrescine ABC transporter permease [K02053]
- BR141012304_21150: spermidine/putrescine ABC transporter permease [K02053]
- BR141012304_20186: spermidine/putrescine ABC transporter permease [K02054]
- BR141012304_21151: spermidine/putrescine ABC transporter permease [K02054]
- BR141012304_20185: polyamine ABC transporter ATP-binding protein [K02052]
- BR141012304_21149: spermidine/putrescine ABC transporter, ATP-binding protein [K02052]
- BR141012304_10547: Leu/Ile/Val-binding protein [K01999]
- BR141012304_10928: Leu/Ile/Val-binding protein [K01999]
- BR141012304_10929: extracellular ligand-binding receptor [K01999]
- BR141012304_11404: Leu/Ile/Val-binding protein [K01999]
- BR141012304_20065: amino acid ABC transporter periplasmic amino-acid binding protein [K01999]
- BR141012304_20227: Leu/Ile/Val-binding protein family [K01999]
- BR141012304_20235: extracellular ligand-binding receptor [K01999]
- BR141012304_20371: extracellular ligand-binding receptor [K01999]
- BR141012304_20923: putative secreted protein [K01999]
- BR141012304_20950: branched-chain amino acid ABC transporter substrate-binding protein [K01999]
- BR141012304_20971: Leu/Ile/Val-binding protein family [K01999]
- BR141012304_21003: Leu/Ile/Val-binding protein [K01999]
- BR141012304_10923: branched-chain amino acid ABC transporter permease [K01997]
- BR141012304_20062: branched-chain amino acid ABC transporter permease [K01997]
- BR141012304_20228: hypothetical protein [K01997]
- BR141012304_20370: branched-chain amino acid ABC transporter permease [K01997]
- BR141012304_20924: hypothetical protein [K01997]
- BR141012304_20951: branched-chain amino acid ABC transporter permease [K01997]
- BR141012304_20972: branched-chain amino acid ABC transporter permease [K01997]
- BR141012304_21004: branched-chain amino acid ABC transporter permease [K01997]
- BR141012304_10924: branched-chain amino acid ABC transporter ATP-binding protein [K01998]
- BR141012304_20061: inner-membrane translocator [K01998]
- BR141012304_20229: branched-chain amino acid ABC transporter ATP-binding protein [K01995]
- BR141012304_20369: branched-chain amino acid ABC transporter permease [K01998]
- BR141012304_20925: inner-membrane translocator [K01998]
- BR141012304_20952: branched-chain amino acid ABC transporter ATP-binding protein [K01995]
- BR141012304_20973: inner-membrane translocator [K01998]
- BR141012304_21005: inner-membrane translocator [K01998]
- BR141012304_10925: branched-chain amino acid ABC transporter ATP-binding protein [K01995]
- BR141012304_20064: branched-chain amino acid ABC transporter ATP-binding protein [K01995]
- BR141012304_20368: branched-chain amino acid ABC transporter ATP-binding protein [K01995]
- BR141012304_20926: ABC transporter [K01995]
- BR141012304_20974: branched-chain amino acid ABC transporter ATP-binding protein [K01995]
- BR141012304_21006: branched-chain amino acid ABC transporter ATP-binding protein [K01995]
- BR141012304_10926: branched-chain amino acid ABC transporter ATP-binding protein [K01996]
- BR141012304_20063: hypothetical protein [K01996]
- BR141012304_20230: hypothetical protein [K01996]
- BR141012304_20367: branched-chain amino acid ABC transporter ATP-binding protein [K01996]
- BR141012304_20927: branched-chain amino acid ABC transporter ATP-binding protein [K01996]
- BR141012304_20953: branched-chain amino acid ABC transporter ATP-binding protein [K01996]
- BR141012304_20975: branched-chain amino acid ABC transporter ATP-binding protein [K01996]
- BR141012304_21007: hypothetical protein [K01996]
- BR141012304_11054: IclR family transcriptional regulator [K20539]
- BR141012304_10254: enterobactin synthase subunit E [K01897; EC 6.2.1.3]
- BR141012304_20892: Fur family transcriptional regulator [K09823]
- ribD (BR141012304_11883): riboflavin biosynthesis protein RibD [K11752; EC 3.5.4.26, 1.1.1.193]
- BR141012304_20468: ABC transporter, substrate-binding protein [K15580]
- BR141012304_20469: extracellular solute-binding protein [K15580]
- BR141012304_20467: dipeptide ABC transporter permease [K15581]
- BR141012304_20466: dipeptide ABC transporter permease [K15582]
- BR141012304_20465: ABC transporter, ATP-binding protein [K10823]
- BR141012304_20244: ABC transporter, substrate-binding protein [K02035]
- BR141012304_20453: ABC transporter periplasmic substrate-binding protein [K02035]
- BR141012304_20593: ABC transporter, substrate-binding protein [K02035]
- BR141012304_20794: extracellular solute-binding protein [K02035]
- BR141012304_20243: dipeptide ABC transporter permease [K02033]
- BR141012304_20591: peptide ABC transporter permease [K02033]
- BR141012304_20592: peptide ABC transporter permease [K02033]
- BR141012304_20793: dipeptide ABC transporter permease [K02033]
- BR141012304_20242: peptide ABC transporter permease [K02034]
- BR141012304_20590: peptide ABC transporter permease [K02034]
- BR141012304_20792: dipeptide ABC transporter permease [K02034]
- BR141012304_20240: peptide ABC transporter ATP-binding protein [K02031]
- BR141012304_20589: ABC transporter [K02031]
- BR141012304_20791: peptide ABC transporter ATP-binding protein [K02031]
- BR141012304_20239: ABC transporter [K02032]
- BR141012304_20588: peptide ABC transporter ATP-binding protein [K02032]
- BR141012304_20790: ABC transporter [K02032]
- BR141012304_20802: putative inner membrane protein translocase component YidC [K03217]
- BR141012304_11376: bifunctional preprotein translocase subunit SecD/SecF [K12257]
- BR141012304_11768: bifunctional preprotein translocase subunit SecD/SecF [K12257]
- secE (BR141012304_11446): preprotein translocase subunit SecE [K03073]
- secG (BR141012304_11549): preprotein translocase subunit SecG [K03075]
- secY (BR141012304_11480): preprotein translocase subunit SecY [K03076]
- BR141012304_11769: preprotein translocase, YajC subunit [K03210]
- secA2 (BR141012304_10782): preprotein translocase subunit SecA [K03070; EC 7.4.2.8]
- ftsY (BR141012304_10792): signal recognition particle-docking protein FtsY [K03110]
- secB (BR141012304_10664): preprotein translocase subunit SecB [K03071]
- BR141012304_10892: signal recognition particle-docking protein FtsY [K03106; EC 3.6.5.4]
